Pathway: One carbon pool by folate - Salmo trutta (river trout)
KEGG pathway stru00670
Organism: Salmo trutta (river trout) (Eukaryotes > Animals > Fishes > other Teleostei)
Genes are placed on KEGG's reference pathway by orthology. The organism may not use every step.
Class: Metabolism > Metabolism of cofactors and vitamins

C1-unit interconversion, eukaryotes (module M00141, complete in this genome):
1. Tetrahydrofolate <=> 5,10-Methylenetetrahydrofolate. 5,10-Methylenetetrahydrofolate + Glycine + H2O <=> Tetrahydrofolate + L-Serine (R00945, EC 2.1.2.1). Catalysed by glycine hydroxymethyltransferase: 115188902, 115188904, shmt2 (115207343).
2. 5,10-Methylenetetrahydrofolate <=> 5,10-Methenyltetrahydrofolate. 5,10-Methylenetetrahydrofolate + NADP+ <=> 5,10-Methenyltetrahydrofolate + NADPH (R01220, EC 1.5.1.5). Catalysed by methylenetetrahydrofolate dehydrogenase (NADP+) / methenyltetrahydrofolate cyclohydrolase / formyltetrahydrofolate synthetase: mthfd1b (115172681), 115195466.
3. 5,10-Methenyltetrahydrofolate <=> 10-Formyltetrahydrofolate. 5,10-Methenyltetrahydrofolate + H2O <=> 10-Formyltetrahydrofolate + H+ (R01655, EC 3.5.4.9). Catalysed by methylenetetrahydrofolate dehydrogenase (NADP+) / methenyltetrahydrofolate cyclohydrolase / formyltetrahydrofolate synthetase: mthfd1b, 115195466.
4. 10-Formyltetrahydrofolate <=> Tetrahydrofolate. Tetrahydrofolate + Formate + ATP <=> ADP + Orthophosphate + 10-Formyltetrahydrofolate (R00943, EC 6.3.4.3). Catalysed by methylenetetrahydrofolate dehydrogenase (NADP+) / methenyltetrahydrofolate cyclohydrolase / formyltetrahydrofolate synthetase: mthfd1b, 115195466; monofunctional C1-tetrahydrofolate synthase, mitochondrial: mthfd1l (115180582).

Methionine degradation (module M00035, complete in this genome):
1. L-Methionine => S-Adenosyl-L-methionine. Orthophosphate + Diphosphate + S-Adenosyl-L-methionine <=> ATP + L-Methionine + H2O (R00177, EC 2.5.1.6). Catalysed by S-adenosylmethionine synthetase: mat2al (115149311), 115153383, mat2b (115153920), 115158965, 115159444, 115164459, 115193555, 115200178, mat2aa (115204189).
2. S-Adenosyl-L-methionine => S-Adenosyl-L-homocysteine. S-Adenosyl-L-methionine + DNA cytosine <=> S-Adenosyl-L-homocysteine + 5-Methylcytosine in DNA (R04858, EC 2.1.1.37). Catalysed by DNA (cytosine-5)-methyltransferase 1: 115171244, dnmt1 (115199224); DNA (cytosine-5)-methyltransferase 3: 115162012, 115172261, 115180838.
3. S-Adenosyl-L-homocysteine => L-Homocysteine. S-Adenosyl-L-homocysteine + H2O <=> Adenosine + L-Homocysteine (R00192, EC 3.13.2.1). Catalysed by adenosylhomocysteinase: 115150611, ahcy (115151129), 115152111, 115165332, 115168684, 115180569, 115198716, 115207796.
4. L-Serine + L-Homocysteine => L-Cystathionine. L-Serine + L-Homocysteine <=> L-Cystathionine + H2O (R01290, EC 4.2.1.22). Catalysed by cystathionine beta-synthase: 115156315, 115161215, 115180906, 115182132.

Betaine biosynthesis, choline => betaine (module M00555, complete in this genome):
1. Choline => Betaine aldehyde. Choline + Acceptor <=> Betaine aldehyde + Reduced acceptor (R01025, EC 1.1.99.1). Catalysed by choline dehydrogenase: chdh (115166218).
2. Betaine aldehyde => Betaine. Betaine aldehyde + NAD+ + H2O <=> Betaine + NADH + 2 H+ (R02565, EC 1.2.1.8). Catalysed by aldehyde dehydrogenase family 7 member A1: aldh7a1 (115160058). Alternatively: Betaine aldehyde + NADP+ + H2O <=> Betaine + NADPH + 2 H+ (R02566, EC 1.2.1.8). Catalysed by aldehyde dehydrogenase family 7 member A1: aldh7a1.

Betaine metabolism, animals, betaine => glycine (module M00974, complete in this genome):
1. Betaine => N,N-Dimethylglycine. Betaine + L-Homocysteine <=> N,N-Dimethylglycine + L-Methionine (R02821, EC 2.1.1.5). Catalysed by betaine-homocysteine S-methyltransferase: bhmt (115159735), 115203928.
2. N,N-Dimethylglycine => Sarcosine. N,N-Dimethylglycine + Tetrahydrofolate + Electron-transferring flavoprotein <=> Sarcosine + 5,10-Methylenetetrahydrofolate + Reduced electron-transferring flavoprotein (R01565, EC 1.5.8.4). Catalysed by dimethylglycine dehydrogenase: dmgdh (115159734).
3. Sarcosine => Glycine. Sarcosine + Tetrahydrofolate + Electron-transferring flavoprotein <=> Glycine + 5,10-Methylenetetrahydrofolate + Reduced electron-transferring flavoprotein (R00611, EC 1.5.8.3). Catalysed by sarcosine dehydrogenase: sardh (115159137).

Further reactions:
L-Cystathionine => L-Cysteine. L-Cystathionine + H2O <=> L-Cysteine + Ammonia + 2-Oxobutanoate (R01001, EC 4.4.1.1). Catalysed by cystathionine gamma-lyase: 115151722, 115158134.
5-Methyltetrahydrofolate <=> Tetrahydrofolate. 5-Methyltetrahydrofolate + L-Homocysteine <=> Tetrahydrofolate + L-Methionine (R00946, EC 2.1.1.13). Catalysed by 5-methyltetrahydrofolate--homocysteine methyltransferase: 115190126, 115190130.
Tetrahydrofolate <=> 5,10-Methylenetetrahydrofolate. [Protein]-S8-aminomethyldihydrolipoyllysine + Tetrahydrofolate <=> Dihydrolipoylprotein + 5,10-Methylenetetrahydrofolate + Ammonia (R04125, EC 2.1.2.10). Catalysed by glycine cleavage system T protein (aminomethyltransferase): amt (115168309).
5,10-Methylenetetrahydrofolate <=> Dihydrofolate. dUMP + 5,10-Methylenetetrahydrofolate <=> Dihydrofolate + dTMP (R02101, EC 2.1.1.45). Catalysed by thymidylate synthase: tyms (115195797).
Dihydrofolate <=> Tetrahydrofolate. Tetrahydrofolate + NAD+ <=> Dihydrofolate + NADH + H+ (R00936, EC 1.5.1.3). Catalysed by dihydrofolate reductase: zgc:153031 (115152188), dhfr (115200563).
Dihydrofolate <=> Tetrahydrofolate. Tetrahydrofolate + NADP+ <=> Dihydrofolate + NADPH + H+ (R00939, EC 1.5.1.3). Catalysed by dihydrofolate reductase: zgc:153031, dhfr.
5,10-Methenyltetrahydrofolate => Folinic acid. Folinic acid <=> 5,10-Methenyltetrahydrofolate + H2O (R02300, EC 2.1.2.10). Catalysed by glycine cleavage system T protein (aminomethyltransferase): amt.
5,10-Methenyltetrahydrofolate <=> 5-Formiminotetrahydrofolate. 5-Formiminotetrahydrofolate + H+ <=> 5,10-Methenyltetrahydrofolate + Ammonia (R02302, EC 4.3.1.4). Catalysed by glutamate formiminotransferase / formiminotetrahydrofolate cyclodeaminase: 115179273, 115195985.
5-Formiminotetrahydrofolate <=> Tetrahydrofolate. 5-Formiminotetrahydrofolate + L-Glutamate <=> Tetrahydrofolate + N-Formimino-L-glutamate (R02287, EC 2.1.2.5). Catalysed by glutamate formiminotransferase / formiminotetrahydrofolate cyclodeaminase: 115179273, 115195985.
5,10-Methenyltetrahydrofolate => Tetrahydrofolate. 5'-Phosphoribosylglycinamide + 5,10-Methenyltetrahydrofolate + H2O <=> 5'-Phosphoribosyl-N-formylglycinamide + Tetrahydrofolate (R04326, EC 2.1.2.2). Catalysed by phosphoribosylamine--glycine ligase / phosphoribosylglycinamide formyltransferase / phosphoribosylformylglycinamidine cyclo-ligase: gart (115179838).
Folinic acid => Tetrahydrofolate. Folinic acid + L-Glutamate <=> Tetrahydrofolate + N-Formyl-L-glutamate (R03189, EC 2.1.2.5). Catalysed by glutamate formiminotransferase / formiminotetrahydrofolate cyclodeaminase: 115179273, 115195985.
10-Formyltetrahydrofolate <=> Tetrahydrofolate. 10-Formyltetrahydrofolate + 5'-Phosphoribosylglycinamide <=> Tetrahydrofolate + 5'-Phosphoribosyl-N-formylglycinamide (R04325, EC 2.1.2.2). Catalysed by phosphoribosylamine--glycine ligase / phosphoribosylglycinamide formyltransferase / phosphoribosylformylglycinamidine cyclo-ligase: gart.
Glycine + S-Adenosyl-L-methionine => Sarcosine + S-Adenosyl-L-homocysteine. S-Adenosyl-L-methionine + Glycine <=> S-Adenosyl-L-homocysteine + Sarcosine (R00367, EC 2.1.1.20). Catalysed by glycine N-methyltransferase: gnmt (115202816).
L-Homocysteine => L-Methionine. S-Methyl-L-methionine + L-Homocysteine <=> 2 L-Methionine (R11063, EC 2.1.1.10). Catalysed by homocysteine S-methyltransferase: 115151432, 115151436.
Folate => Tetrahydrofolate. Tetrahydrofolate + 2 NAD+ <=> Folate + 2 NADH + 2 H+ (R00937, EC 1.5.1.3). Catalysed by dihydrofolate reductase: zgc:153031, dhfr.
Folate => Tetrahydrofolate. Tetrahydrofolate + 2 NADP+ <=> Folate + 2 NADPH + 2 H+ (R00940, EC 1.5.1.3). Catalysed by dihydrofolate reductase: zgc:153031, dhfr.
Folate <=> Dihydrofolate. Dihydrofolate + NAD+ <=> Folate + NADH + H+ (R02235, EC 1.5.1.3). Catalysed by dihydrofolate reductase: zgc:153031, dhfr.
Folate <=> Dihydrofolate. Dihydrofolate + NADP+ <=> Folate + NADPH + H+ (R02236, EC 1.5.1.3). Catalysed by dihydrofolate reductase: zgc:153031, dhfr.

Other genes on the map:
115164750: glycine dehydrogenase (decarboxylating), mitochondrial-like [K00281; EC 1.4.4.2]
115199889: glycine dehydrogenase (decarboxylating), mitochondrial-like [K00281; EC 1.4.4.2]
115192726: dihydrolipoyl dehydrogenase, mitochondrial-like [K00382; EC 1.8.1.4]
115197019: dihydrolipoyl dehydrogenase, mitochondrial-like [K00382; EC 1.8.1.4]
115152055: glycine cleavage system H protein, mitochondrial-like [K02437]
115167273: glycine cleavage system H protein, mitochondrial-like [K02437]
115196704: glycine cleavage system H protein, mitochondrial-like [K02437]
gcshb (115203069): glycine cleavage system H protein, mitochondrial-like [K02437]

Modules complete in this genome:
Methionine degradation (M00035)
C1-unit interconversion, eukaryotes (M00141)
Cysteine biosynthesis, homocysteine + serine => cysteine (M00338)
Betaine biosynthesis, choline => betaine (M00555)
Glycine cleavage system (M00621)
Betaine metabolism, animals, betaine => glycine (M00974)
